# LOC104108397 targets

Organism: Nicotiana tomentosiformis
Source: PlantRegMap

Genes with the motif in their promoter (1729):
LOC104084453, LOC104084521, LOC104084542, LOC104084573, LOC104084577, LOC104084616, LOC104084625, LOC104084681, LOC104084704, LOC104084707, LOC104084713, LOC104084721, LOC104084788, LOC104084791, LOC104084798, LOC104084819, LOC104084820, LOC104084849, LOC104084855, LOC104084863, LOC104084873, LOC104084901, LOC104084962, LOC104085013, LOC104085039,
LOC104085043, LOC104085045, LOC104085072, LOC104085120, LOC104085129, LOC104085145, LOC104085173, LOC104085233, LOC104085246, LOC104085264, LOC104085278, LOC104085292, LOC104085303, LOC104085310, LOC104085311, LOC104085320, LOC104085338, LOC104085360, LOC104085366, LOC104085381, LOC104085423, LOC104085440, LOC104085442, LOC104085507, LOC104085574,
LOC104085643, LOC104085652, LOC104085672, LOC104085685, LOC104085708, LOC104085742, LOC104085765, LOC104085797, LOC104085800, LOC104085833, LOC104085835, LOC104085846, LOC104085873, LOC104085895, LOC104085953, LOC104085954, LOC104086000, LOC104086001, LOC104086007, LOC104086019, LOC104086025, LOC104086047, LOC104086098, LOC104086099, LOC104086142,
LOC104086146, LOC104086189, LOC104086195, LOC104086206, LOC104086212, LOC104086277, LOC104086308, LOC104086312, LOC104086329, LOC104086348, LOC104086349, LOC104086373, LOC104086391, LOC104086392, LOC104086397, LOC104086430, LOC104086456, LOC104086465, LOC104086480, LOC104086485, LOC104086502, LOC104086509, LOC104086540, LOC104086557, LOC104086596,
LOC104086604, LOC104086625, LOC104086633, LOC104086640, LOC104086662, LOC104086678, LOC104086699, LOC104086700, LOC104086733, LOC104086776, LOC104086787, LOC104086841, LOC104086937, LOC104086981, LOC104086989, LOC104086993, LOC104087003, LOC104087025, LOC104087124, LOC104087132, LOC104087157, LOC104087161, LOC104087241, LOC104087327, LOC104087334,
LOC104087336, LOC104087346, LOC104087348, LOC104087360, LOC104087363, LOC104087422, LOC104087440, LOC104087455, LOC104087461, LOC104087464, LOC104087478, LOC104087480, LOC104087489, LOC104087542, LOC104087589, LOC104087600, LOC104087611, LOC104087618, LOC104087628, LOC104087630, LOC104087681, LOC104087720, LOC104087727, LOC104087786, LOC104087825,
LOC104087827, LOC104087872, LOC104087885, LOC104087890, LOC104087924, LOC104087927, LOC104087955, LOC104088080, LOC104088102, LOC104088132, LOC104088133, LOC104088134, LOC104088152, LOC104088185, LOC104088193, LOC104088198, LOC104088210, LOC104088260, LOC104088265, LOC104088315, LOC104088316, LOC104088389, LOC104088395, LOC104088404, LOC104088449,
LOC104088471, LOC104088505, LOC104088537, LOC104088541, LOC104088545, LOC104088550, LOC104088557, LOC104088599, LOC104088633, LOC104088638, LOC104088678, LOC104088683, LOC104088687, LOC104088693, LOC104088710, LOC104088715, LOC104088723, LOC104088754, LOC104088758, LOC104088789, LOC104088897, LOC104088924, LOC104088950, LOC104088963, LOC104089030,
LOC104089048, LOC104089097, LOC104089109, LOC104089117, LOC104089164, LOC104089185, LOC104089207, LOC104089208, LOC104089214, LOC104089263, LOC104089291, LOC104089298, LOC104089317, LOC104089334, LOC104089407, LOC104089420, LOC104089429, LOC104089468, LOC104089497, LOC104089504, LOC104089578, LOC104089602, LOC104089607, LOC104089610, LOC104089619,
LOC104089650, LOC104089654, LOC104089703, LOC104089746, LOC104089753, LOC104089759, LOC104089868, LOC104089882, LOC104089899, LOC104089912, LOC104089921, LOC104089931, LOC104089940, LOC104089955, LOC104089968, LOC104089993, LOC104089999, LOC104090005, LOC104090043, LOC104090074, LOC104090083, LOC104090111, LOC104090118, LOC104090149, LOC104090172,
LOC104090194, LOC104090292, LOC104090296, LOC104090314, LOC104090320, LOC104090341, LOC104090429, LOC104090433, LOC104090476, LOC104090496, LOC104090506, LOC104090514, LOC104090525, LOC104090600, LOC104090606, LOC104090610, LOC104090646, LOC104090691, LOC104090709, LOC104090718, LOC104090727, LOC104090739, LOC104090756, LOC104090759, LOC104090771,
LOC104090794, LOC104090818, LOC104090827, LOC104090843, LOC104090880, LOC104090914, LOC104090919, LOC104090931, LOC104090957, LOC104090964, LOC104090978, LOC104091007, LOC104091010, LOC104091013, LOC104091032, LOC104091072, LOC104091097, LOC104091140, LOC104091176, LOC104091201, LOC104091203, LOC104091245, LOC104091249, LOC104091253, LOC104091297,
LOC104091308, LOC104091316, LOC104091335, LOC104091347, LOC104091392, LOC104091410, LOC104091491, LOC104091506, LOC104091589, LOC104091599, LOC104091618, LOC104091620, LOC104091622, LOC104091653, LOC104091679, LOC104091689, LOC104091729, LOC104091750, LOC104091767, LOC104091768, LOC104091804, LOC104091811, LOC104091838, LOC104091840, LOC104091856,
LOC104091912, LOC104091933, LOC104091938, LOC104091953, LOC104091962, LOC104091966, LOC104091970, LOC104091980, LOC104091982, LOC104092000, LOC104092021, LOC104092072, LOC104092142, LOC104092144, LOC104092189, LOC104092190, LOC104092196, LOC104092207, LOC104092292, LOC104092350, LOC104092365, LOC104092388, LOC104092394, LOC104092401, LOC104092417,
LOC104092433, LOC104092460, LOC104092466, LOC104092590, LOC104092631, LOC104092657, LOC104092694, LOC104092699, LOC104092713, LOC104092715, LOC104092724, LOC104092725, LOC104092787, LOC104092821, LOC104092850, LOC104092865, LOC104092904, LOC104092910, LOC104092913, LOC104092924, LOC104092931, LOC104092945, LOC104092953, LOC104092960, LOC104092975,
LOC104093006, LOC104093028, LOC104093097, LOC104093102, LOC104093111, LOC104093161, LOC104093207, LOC104093215, LOC104093219, LOC104093223, LOC104093243, LOC104093278, LOC104093309, LOC104093316, LOC104093344, LOC104093384, LOC104093400, LOC104093418, LOC104093422, LOC104093444, LOC104093452, LOC104093516, LOC104093543, LOC104093610, LOC104093652,
LOC104093657, LOC104093673, LOC104093679, LOC104093684, LOC104093712, LOC104093733, LOC104093751, LOC104093768, LOC104093776, LOC104093791, LOC104093808, LOC104093823, LOC104093834, LOC104093839, LOC104093864, LOC104093865, LOC104093889, LOC104093925, LOC104093934, LOC104093943, LOC104093955, LOC104093994, LOC104093997, LOC104094065, LOC104094075,
LOC104094111, LOC104094124, LOC104094146, LOC104094164, LOC104094170, LOC104094181, LOC104094223, LOC104094224, LOC104094234, LOC104094289, LOC104094295, LOC104094317, LOC104094367, LOC104094473, LOC104094521, LOC104094581, LOC104094585, LOC104094588, LOC104094625, LOC104094630, LOC104094653, LOC104094676, LOC104094681, LOC104094682, LOC104094688,
LOC104094691, LOC104094703, LOC104094752, LOC104094766, LOC104094798, LOC104094826, LOC104094866, LOC104094921, LOC104094923, LOC104094978, LOC104095021, LOC104095125, LOC104095133, LOC104095210, LOC104095251, LOC104095256, LOC104095267, LOC104095299, LOC104095312, LOC104095359, LOC104095396, LOC104095406, LOC104095421, LOC104095433, LOC104095438,
LOC104095444, LOC104095588, LOC104095618, LOC104095637, LOC104095651, LOC104095684, LOC104095748, LOC104095771, LOC104095772, LOC104095778, LOC104095786, LOC104095806, LOC104095822, LOC104095834, LOC104095848, LOC104095861, LOC104095866, LOC104095877, LOC104095940, LOC104095954, LOC104095981, LOC104096087, LOC104096197, LOC104096215, LOC104096252,
LOC104096253, LOC104096280, LOC104096314, LOC104096359, LOC104096426, LOC104096435, LOC104096443, LOC104096448, LOC104096460, LOC104096482, LOC104096499, LOC104096507, LOC104096510, LOC104096524, LOC104096525, LOC104096537, LOC104096571, LOC104096577, LOC104096583, LOC104096589, LOC104096620, LOC104096654, LOC104096690, LOC104096713, LOC104096725,
LOC104096729, LOC104096733, LOC104096744, LOC104096790, LOC104096803, LOC104096830, LOC104096832, LOC104096834, LOC104096849, LOC104096906, LOC104096933, LOC104096934, LOC104097018, LOC104097019, LOC104097036, LOC104097053, LOC104097069, LOC104097097, LOC104097105, LOC104097117, LOC104097118, LOC104097136, LOC104097150, LOC104097178, LOC104097201,
LOC104097209, LOC104097212, LOC104097234, LOC104097243, LOC104097253, LOC104097262, LOC104097265, LOC104097298, LOC104097327, LOC104097361, LOC104097365, LOC104097372, LOC104097438, LOC104097449, LOC104097468, LOC104097514, LOC104097532, LOC104097562, LOC104097564, LOC104097583, LOC104097606, LOC104097619, LOC104097620, LOC104097638, LOC104097647,
LOC104097649, LOC104097661, LOC104097702, LOC104097708, LOC104097712, LOC104097772, LOC104097775, LOC104097812, LOC104097826, LOC104097868, LOC104097869, LOC104097870, LOC104097871, LOC104097898, LOC104097902, LOC104097908, LOC104097921, LOC104097935, LOC104097944, LOC104097961, LOC104097963, LOC104097979, LOC104098023, LOC104098040, LOC104098063,
LOC104098069, LOC104098092, LOC104098097, LOC104098109, LOC104098141, LOC104098187, LOC104098230, LOC104098293, LOC104098308, LOC104098327, LOC104098360, LOC104098428, LOC104098430, LOC104098431, LOC104098435, LOC104098438, LOC104098444, LOC104098460, LOC104098477, LOC104098637, LOC104098663, LOC104098687, LOC104098689, LOC104098765, LOC104098771,
LOC104098773, LOC104098788, LOC104098911, LOC104098983, LOC104098989, LOC104099013, LOC104099019, LOC104099025, LOC104099047, LOC104099076, LOC104099085, LOC104099094, LOC104099141, LOC104099201, LOC104099214, LOC104099226, LOC104099228, LOC104099252, LOC104099346, LOC104099362, LOC104099374, LOC104099378, LOC104099389, LOC104099392, LOC104099408,
LOC104099424, LOC104099438, LOC104099444, LOC104099494, LOC104099525, LOC104099542, LOC104099568, LOC104099569, LOC104099570, LOC104099603, LOC104099622, LOC104099633, LOC104099669, LOC104099769, LOC104099793, LOC104099818, LOC104099832, LOC104099836, LOC104099839, LOC104099865, LOC104099943, LOC104099980, LOC104100005, LOC104100042, LOC104100073,
LOC104100137, LOC104100165, LOC104100196, LOC104100198, LOC104100200, LOC104100206, LOC104100216, LOC104100217, LOC104100252, LOC104100285, LOC104100289, LOC104100310, LOC104100330, LOC104100331, LOC104100336, LOC104100360, LOC104100365, LOC104100375, LOC104100392, LOC104100410, LOC104100415, LOC104100418, LOC104100438, LOC104100464, LOC104100471,
LOC104100472, LOC104100475, LOC104100583, LOC104100611, LOC104100615, LOC104100625, LOC104100629, LOC104100654, LOC104100667, LOC104100715, LOC104100763, LOC104100772, LOC104100815, LOC104100825, LOC104100841, LOC104100884, LOC104100886, LOC104100895, LOC104100941, LOC104100942, LOC104101104, LOC104101112, LOC104101145, LOC104101174, LOC104101177,
LOC104101189, LOC104101205, LOC104101236, LOC104101255, LOC104101258, LOC104101265, LOC104101314, LOC104101322, LOC104101345, LOC104101362, LOC104101374, LOC104101376, LOC104101381, LOC104101454, LOC104101473, LOC104101486, LOC104101514, LOC104101550, LOC104101552, LOC104101562, LOC104101563, LOC104101564, LOC104101577, LOC104101582, LOC104101653,
LOC104101667, LOC104101729, LOC104101789, LOC104101810, LOC104101813, LOC104101819, LOC104101898, LOC104101912, LOC104101927, LOC104101937, LOC104101938, LOC104101950, LOC104101982, LOC104102008, LOC104102052, LOC104102067, LOC104102088, LOC104102098, LOC104102139, LOC104102192, LOC104102204, LOC104102212, LOC104102225, LOC104102250, LOC104102265,
LOC104102277, LOC104102305, LOC104102307, LOC104102328, LOC104102369, LOC104102379, LOC104102383, LOC104102386, LOC104102388, LOC104102412, LOC104102422, LOC104102477, LOC104102478, LOC104102519, LOC104102569, LOC104102570, LOC104102572, LOC104102589, LOC104102616, LOC104102625, LOC104102675, LOC104102706, LOC104102712, LOC104102756, LOC104102758,
LOC104102772, LOC104102802, LOC104102819, LOC104102835, LOC104102865, LOC104102882, LOC104102886, LOC104102889, LOC104102919, LOC104102956, LOC104102983, LOC104103001, LOC104103011, LOC104103028, LOC104103045, LOC104103056, LOC104103062, LOC104103063, LOC104103082, LOC104103087, LOC104103098, LOC104103140, LOC104103153, LOC104103167, LOC104103176,
LOC104103189, LOC104103208, LOC104103209, LOC104103212, LOC104103215, LOC104103254, LOC104103255, LOC104103268, LOC104103273, LOC104103281, LOC104103296, LOC104103298, LOC104103322, LOC104103335, LOC104103383, LOC104103392, LOC104103402, LOC104103409, LOC104103440, LOC104103445, LOC104103449, LOC104103456, LOC104103499, LOC104103524, LOC104103535,
LOC104103581, LOC104103617, LOC104103687, LOC104103690, LOC104103701, LOC104103703, LOC104103712, LOC104103725, LOC104103741, LOC104103752, LOC104103795, LOC104103804, LOC104103811, LOC104103819, LOC104103826, LOC104103845, LOC104103891, LOC104103905, LOC104103955, LOC104103971, LOC104103994, LOC104104014, LOC104104017, LOC104104028, LOC104104036,
LOC104104091, LOC104104128, LOC104104137, LOC104104147, LOC104104149, LOC104104154, LOC104104159, LOC104104169, LOC104104188, LOC104104210, LOC104104232, LOC104104320, LOC104104333, LOC104104356, LOC104104359, LOC104104445, LOC104104459, LOC104104469, LOC104104477, LOC104104494, LOC104104593, LOC104104618, LOC104104629, LOC104104651, LOC104104652,
LOC104104671, LOC104104719, LOC104104740, LOC104104781, LOC104104802, LOC104104819, LOC104104830, LOC104104845, LOC104104871, LOC104104912, LOC104104970, LOC104105034, LOC104105046, LOC104105048, LOC104105060, LOC104105100, LOC104105117, LOC104105195, LOC104105215, LOC104105309, LOC104105324, LOC104105352, LOC104105375, LOC104105408, LOC104105412,
LOC104105418, LOC104105438, LOC104105471, LOC104105476, LOC104105484, LOC104105515, LOC104105537, LOC104105571, LOC104105583, LOC104105620, LOC104105622, LOC104105623, LOC104105626, LOC104105665, LOC104105670, LOC104105676, LOC104105714, LOC104105717, LOC104105738, LOC104105748, LOC104105774, LOC104105806, LOC104105807, LOC104105820, LOC104105829,
LOC104105834, LOC104105840, LOC104106032, LOC104106056, LOC104106059, LOC104106077, LOC104106092, LOC104106094, LOC104106100, LOC104106155, LOC104106156, LOC104106166, LOC104106175, LOC104106189, LOC104106200, LOC104106223, LOC104106234, LOC104106247, LOC104106266, LOC104106314, LOC104106325, LOC104106329, LOC104106358, LOC104106379, LOC104106392,
LOC104106397, LOC104106418, LOC104106427, LOC104106446, LOC104106448, LOC104106489, LOC104106510, LOC104106531, LOC104106540, LOC104106543, LOC104106552, LOC104106560, LOC104106580, LOC104106638, LOC104106647, LOC104106669, LOC104106760, LOC104106784, LOC104106822, LOC104106847, LOC104106888, LOC104106900, LOC104106913, LOC104106914, LOC104106932,
LOC104106936, LOC104106956, LOC104106983, LOC104106993, LOC104107055, LOC104107063, LOC104107071, LOC104107137, LOC104107153, LOC104107163, LOC104107173, LOC104107192, LOC104107225, LOC104107240, LOC104107269, LOC104107286, LOC104107289, LOC104107309, LOC104107424, LOC104107432, LOC104107449, LOC104107457, LOC104107483, LOC104107501, LOC104107528,
LOC104107548, LOC104107598, LOC104107678, LOC104107681, LOC104107693, LOC104107701, LOC104107704, LOC104107726, LOC104107729, LOC104107756, LOC104107758, LOC104107785, LOC104107858, LOC104107887, LOC104107921, LOC104107940, LOC104107982, LOC104107984, LOC104107990, LOC104108020, LOC104108024, LOC104108033, LOC104108058, LOC104108087, LOC104108088,
LOC104108124, LOC104108142, LOC104108185, LOC104108200, LOC104108203, LOC104108217, LOC104108218, LOC104108230, LOC104108231, LOC104108254, LOC104108277, LOC104108311, LOC104108319, LOC104108324, LOC104108372, LOC104108377, LOC104108382, LOC104108389, LOC104108397, LOC104108488, LOC104108536, LOC104108555, LOC104108560, LOC104108582, LOC104108585,
LOC104108617, LOC104108618, LOC104108625, LOC104108663, LOC104108688, LOC104108689, LOC104108698, LOC104108711, LOC104108732, LOC104108812, LOC104108827, LOC104108868, LOC104108899, LOC104108951, LOC104108958, LOC104108965, LOC104108970, LOC104108972, LOC104108986, LOC104109018, LOC104109030, LOC104109037, LOC104109058, LOC104109079, LOC104109102,
LOC104109122, LOC104109123, LOC104109128, LOC104109162, LOC104109169, LOC104109172, LOC104109179, LOC104109185, LOC104109192, LOC104109220, LOC104109222, LOC104109237, LOC104109245, LOC104109265, LOC104109309, LOC104109316, LOC104109364, LOC104109399, LOC104109435, LOC104109455, LOC104109475, LOC104109486, LOC104109515, LOC104109519, LOC104109562,
LOC104109615, LOC104109618, LOC104109655, LOC104109656, LOC104109688, LOC104109702, LOC104109711, LOC104109721, LOC104109722, LOC104109737, LOC104109749, LOC104109772, LOC104109775, LOC104109802, LOC104109837, LOC104109858, LOC104109860, LOC104109863, LOC104109877, LOC104109900, LOC104109930, LOC104109964, LOC104109965, LOC104110003, LOC104110060,
LOC104110072, LOC104110091, LOC104110148, LOC104110202, LOC104110206, LOC104110256, LOC104110273, LOC104110310, LOC104110333, LOC104110396, LOC104110416, LOC104110425, LOC104110429, LOC104110464, LOC104110467, LOC104110468, LOC104110480, LOC104110521, LOC104110540, LOC104110543, LOC104110587, LOC104110601, LOC104110610, LOC104110647, LOC104110649,
LOC104110663, LOC104110696, LOC104110697, LOC104110710, LOC104110712, LOC104110751, LOC104110790, LOC104110820, LOC104110841, LOC104110848, LOC104110873, LOC104110940, LOC104110980, LOC104110989, LOC104111009, LOC104111031, LOC104111059, LOC104111078, LOC104111093, LOC104111094, LOC104111105, LOC104111119, LOC104111198, LOC104111207, LOC104111250,
LOC104111253, LOC104111278, LOC104111279, LOC104111298, LOC104111311, LOC104111418, LOC104111455, LOC104111457, LOC104111481, LOC104111486, LOC104111500, LOC104111512, LOC104111531, LOC104111565, LOC104111582, LOC104111583, LOC104111587, LOC104111594, LOC104111607, LOC104111624, LOC104111670, LOC104111704, LOC104111720, LOC104111732, LOC104111744,
LOC104111773, LOC104111784, LOC104111801, LOC104111813, LOC104111863, LOC104111887, LOC104111908, LOC104111921, LOC104111925, LOC104111943, LOC104111948, LOC104111962, LOC104112003, LOC104112017, LOC104112026, LOC104112038, LOC104112050, LOC104112215, LOC104112247, LOC104112291, LOC104112313, LOC104112321, LOC104112374, LOC104112393, LOC104112413,
LOC104112454, LOC104112499, LOC104112500, LOC104112523, LOC104112526, LOC104112528, LOC104112549, LOC104112573, LOC104112579, LOC104112593, LOC104112598, LOC104112624, LOC104112664, LOC104112702, LOC104112722, LOC104112723, LOC104112755, LOC104112766, LOC104112801, LOC104112857, LOC104112908, LOC104112912, LOC104112924, LOC104112930, LOC104112948,
LOC104113011, LOC104113013, LOC104113064, LOC104113086, LOC104113094, LOC104113108, LOC104113114, LOC104113153, LOC104113154, LOC104113156, LOC104113170, LOC104113193, LOC104113203, LOC104113205, LOC104113265, LOC104113271, LOC104113295, LOC104113297, LOC104113312, LOC104113373, LOC104113388, LOC104113417, LOC104113511, LOC104113538, LOC104113543,
LOC104113552, LOC104113570, LOC104113580, LOC104113593, LOC104113594, LOC104113595, LOC104113641, LOC104113708, LOC104113723, LOC104113727, LOC104113738, LOC104113739, LOC104113743, LOC104113790, LOC104113839, LOC104113842, LOC104113887, LOC104113901, LOC104113916, LOC104113925, LOC104113936, LOC104113962, LOC104113963, LOC104113976, LOC104114005,
LOC104114011, LOC104114058, LOC104114062, LOC104114090, LOC104114092, LOC104114145, LOC104114159, LOC104114182, LOC104114194, LOC104114251, LOC104114286, LOC104114303, LOC104114362, LOC104114368, LOC104114390, LOC104114399, LOC104114413, LOC104114468, LOC104114489, LOC104114499, LOC104114524, LOC104114529, LOC104114551, LOC104114589, LOC104114607,
LOC104114612, LOC104114620, LOC104114659, LOC104114683, LOC104114702, LOC104114714, LOC104114743, LOC104114750, LOC104114755, LOC104114758, LOC104114760, LOC104114802, LOC104114803, LOC104114804, LOC104114811, LOC104114816, LOC104114890, LOC104114961, LOC104114974, LOC104115019, LOC104115041, LOC104115068, LOC104115090, LOC104115161, LOC104115166,
LOC104115176, LOC104115177, LOC104115194, LOC104115197, LOC104115198, LOC104115204, LOC104115211, LOC104115219, LOC104115223, LOC104115225, LOC104115239, LOC104115244, LOC104115249, LOC104115255, LOC104115283, LOC104115300, LOC104115514, LOC104115549, LOC104115567, LOC104115635, LOC104115643, LOC104115644, LOC104115683, LOC104115686, LOC104115688,
LOC104115734, LOC104115743, LOC104115745, LOC104115788, LOC104115796, LOC104115882, LOC104115914, LOC104115916, LOC104115953, LOC104115983, LOC104115988, LOC104115989, LOC104116011, LOC104116023, LOC104116030, LOC104116042, LOC104116063, LOC104116077, LOC104116086, LOC104116103, LOC104116113, LOC104116161, LOC104116201, LOC104116226, LOC104116229,
LOC104116243, LOC104116261, LOC104116314, LOC104116315, LOC104116316, LOC104116343, LOC104116420, LOC104116423, LOC104116512, LOC104116529, LOC104116531, LOC104116571, LOC104116636, LOC104116648, LOC104116671, LOC104116687, LOC104116695, LOC104116749, LOC104116751, LOC104116772, LOC104116776, LOC104116820, LOC104116832, LOC104116867, LOC104116877,
LOC104116880, LOC104116901, LOC104116919, LOC104116927, LOC104116971, LOC104116993, LOC104116994, LOC104116998, LOC104117000, LOC104117022, LOC104117028, LOC104117043, LOC104117052, LOC104117065, LOC104117075, LOC104117134, LOC104117160, LOC104117210, LOC104117232, LOC104117265, LOC104117274, LOC104117279, LOC104117288, LOC104117290, LOC104117301,
LOC104117377, LOC104117378, LOC104117394, LOC104117399, LOC104117414, LOC104117417, LOC104117432, LOC104117439, LOC104117444, LOC104117464, LOC104117540, LOC104117553, LOC104117556, LOC104117557, LOC104117559, LOC104117578, LOC104117586, LOC104117620, LOC104117644, LOC104117652, LOC104117659, LOC104117675, LOC104117691, LOC104117737, LOC104117763,
LOC104117766, LOC104117768, LOC104117775, LOC104117803, LOC104117820, LOC104117845, LOC104117864, LOC104117897, LOC104117900, LOC104117902, LOC104117929, LOC104117950, LOC104117985, LOC104117988, LOC104118027, LOC104118030, LOC104118040, LOC104118043, LOC104118065, LOC104118070, LOC104118115, LOC104118125, LOC104118183, LOC104118202, LOC104118206,
LOC104118210, LOC104118226, LOC104118258, LOC104118292, LOC104118308, LOC104118311, LOC104118345, LOC104118346, LOC104118351, LOC104118398, LOC104118402, LOC104118420, LOC104118425, LOC104118426, LOC104118439, LOC104118471, LOC104118489, LOC104118525, LOC104118527, LOC104118588, LOC104118590, LOC104118597, LOC104118630, LOC104118646, LOC104118660,
LOC104118663, LOC104118688, LOC104118694, LOC104118696, LOC104118698, LOC104118707, LOC104118725, LOC104118739, LOC104118753, LOC104118798, LOC104118806, LOC104118865, LOC104118871, LOC104118873, LOC104118896, LOC104118906, LOC104118965, LOC104118970, LOC104118990, LOC104119002, LOC104119043, LOC104119062, LOC104119065, LOC104119098, LOC104119105,
LOC104119139, LOC104119159, LOC104119196, LOC104119202, LOC104119234, LOC104119248, LOC104119255, LOC104119256, LOC104119284, LOC104119316, LOC104119325, LOC104119331, LOC104119337, LOC104119353, LOC104119381, LOC104119395, LOC104119458, LOC104119505, LOC104119506, LOC104119518, LOC104119566, LOC104119580, LOC104119588, LOC104119659, LOC104119676,
LOC104119683, LOC104119687, LOC104119696, LOC104119723, LOC104119737, LOC104119769, LOC104119777, LOC104119828, LOC104119841, LOC104119854, LOC104119892, LOC104119895, LOC104119909, LOC104119948, LOC104119955, LOC104120006, LOC104120008, LOC104120040, LOC104120101, LOC104120109, LOC104120140, LOC104120141, LOC104120175, LOC104120199, LOC104120200,
LOC104120226, LOC104120243, LOC104120245, LOC104120250, LOC104120295, LOC104120329, LOC104120330, LOC104120348, LOC104120365, LOC104120380, LOC104120390, LOC104120421, LOC104120425, LOC104120452, LOC104120455, LOC104120467, LOC104120481, LOC104120483, LOC104120509, LOC104120525, LOC104120533, LOC104120542, LOC104120585, LOC104120590, LOC104120600,
LOC104120621, LOC104120639, LOC104120702, LOC104120737, LOC104120798, LOC104120825, LOC104120849, LOC104120862, LOC104120875, LOC104120881, LOC104120922, LOC104120929, LOC104120948, LOC104120968, LOC104120971, LOC104120993, LOC104120997, LOC104121004, LOC104121039, LOC104121044, LOC104121057, LOC104121078, LOC104121103, LOC104121127, LOC104121137,
LOC104121141, LOC104121144, LOC104121156, LOC104121161, LOC104121189, LOC104121216, LOC104121217, LOC104121230, LOC104121239, LOC104121244, LOC104121303, LOC104121308, LOC104121314, LOC104121332, LOC104121351, LOC104121371, LOC104121399, LOC104121449, LOC104121452, LOC104121457, LOC104121464, LOC104121466, LOC104121476, LOC104121500, LOC104121514,
LOC104121561, LOC104121564, LOC104121629, LOC104121631, LOC104121633, LOC104121639, LOC104121674, LOC104121698, ndhI, psbC, rpoA, rrn23, TRNAE-CUC, TRNAG-GCC, TRNAG-UCC, TRNAK-CUU, TRNAK-UUU, TRNAL-AAG, TRNAL-CAA, TRNAL-UAG, TRNAM-CAU, TRNAN-GUU, TRNAQ-UUG, TRNAR-CCG, TRNAR-CCU,
TRNAR-UCG, TRNAS-CGA, TRNAV-AAC, TRNAY-GUA
